A KEGG organism pathway
Organism: Natronorubrum bangense (Prokaryotes > Archaea > Methanobacteriota > Natronorubrum)
Projected from a reference pathway through KEGG orthologs, so not all of it need apply to this organism.

[Reaction sequence 1]
(1) L-Serine => O-Acetyl-L-serine. L-Serine + Acetyl-CoA <=> O-Acetyl-L-serine + CoA (R00586, EC 2.3.1.30). Catalysed by serine O-acetyltransferase: cysE (DV706_06695).
(2) O-Acetyl-L-serine + Hydrogen sulfide => L-Cysteine. O-Acetyl-L-serine + Hydrogen sulfide <=> L-Cysteine + Acetate (R00897, EC 2.5.1.47). Catalysed by cysteine synthase: DV706_13425.

[Further reactions]
* 3'-Phosphoadenylyl sulfate => Sulfite. Thioredoxin + 3'-Phosphoadenylyl sulfate <=> Thioredoxin disulfide + Sulfite + Adenosine 3',5'-bisphosphate (R02021, EC 1.8.4.8). Catalysed by phosphoadenosine phosphosulfate reductase: DV706_13665.
* Hydrogen sulfide => Polysulfide. n Hydrogen sulfide + n Quinone <=> Polysulfide + n Hydroquinone (R10152, EC 1.8.5.4). Catalysed by sulfide:quinone oxidoreductase: DV706_21215.
* Sulfite => Sulfate. Sulfite + Quinone + H2O <=> Sulfate + Hydroquinone (R11487, EC 1.8.5.6). Catalysed by sulfite dehydrogenase (quinone) subunit SoeA: DV706_18835.
* Methanethiol => Hydrogen sulfide. Methanethiol + Oxygen + H2O <=> Hydrogen sulfide + Formaldehyde + Hydrogen peroxide (R01851, EC 1.8.3.4). Catalysed by methanethiol oxidase: DV706_17270, DV706_07510.
* Thiosulfate => Sulfite. Thiosulfate + Cyanide ion <=> Sulfite + Thiocyanate (R01931, EC 2.8.1.1). Catalysed by thiosulfate/3-mercaptopyruvate sulfurtransferase: DV706_21210, DV706_04790, DV706_04795.
* L-Homoserine => O-Succinyl-L-homoserine. Succinyl-CoA + L-Homoserine <=> CoA + O-Succinyl-L-homoserine (R01777, EC 2.3.1.46). Catalysed by homoserine O-acetyltransferase/O-succinyltransferase: metX (DV706_07175).

The pathway described above: Sulfur metabolism - Natronorubrum bangense
KEGG pathway nbg00920
Class: Metabolism > Energy metabolism

[Modules complete in this genome]
* Cysteine biosynthesis, serine => cysteine (M00021)
* Sulfur reduction, sulfur => sulfide (M00986)
